One subsystem of 1891097.9 (emmamglass/ProbioticsAndWomensHealth), a genome-scale metabolic model of Macrococcoides goetzii: 5 reactions and 9 genes.
The model file names no subsystems; reactions are grouped by the subsystem or pathway that their identifiers have in BiGG, VMH, KEGG or MetaCyc, so a group may be only a fragment of its pathway.
Gene identifiers with a prefix, such as pam:PANA_1376, appear to be sequence matches in KEGG and can belong to other species.

- Alkanesulfonate + O2 + FMNH2 <-> RCHO + H2O + FMN + Sulfite in the cytosol. alkanesulfonate, reduced-FMN:oxygen oxidoreductase (EC 1.14.14.5), encoded by pam:PANA_1376 or bra:BRADO4512 or bbt:BBta_4737.
- HCN + H2S2O3 <-> Thiocyanate + H+ + Sulfite in the cytosol. thiosulfate:cyanide sulfurtranserase (EC 2.8.1.1), encoded by macr:BHM04_03675.
- H2O + 3-phosphoadenylylsulfate -> Phosphate + APS in the cytosol. 3'-Phospho-5'-Adenylyl Sulfate 3'-Phosphohydrolase (EC 3.1.3.7), encoded by roc:HF520_08895 or macr:BHM04_02015 or gsb:GSUB_06890.
- H2O + Homocysteine -> NH3 + H+ + 2-Oxobutyrate + H2S in the cytosol. L-Homocysteine Hydrogen-Sulfide-Lyase (Deaminating; 2-Oxobutanoate-Forming) (EC 4.4.1.2), encoded by macr:BHM04_11955.
- 2 Cytochrome c3+ + H2S <-> H+ + S + 2 Cytochrome c2+ in the cytosol. hydrogen-sulfide:flavocytochrome c oxidoreductase (EC 1.8.2.3), encoded by proc:Ptc2401_00848.

Subsystem: Sulfur metabolism